Path2Models BMID000000141629: Galactose metabolism
Organism: Ralstonia solanacearum PSI07
13 reactions and 17 genes.
The model assigns no subsystems; reactions are grouped by the KEGG pathway of their KEGG reaction, so a group may be only a fragment of its pathway. Arrows are two-way because the pipeline did not curate directions.

1. alpha-D-Glucose 1-phosphate 1,6-phosphomutase (MNXR34277_i), EC 5.4.2.10, 5.4.2.2, 5.4.2.5, 5.4.2.6, 5.4.2.8
   alpha-D-glucose 6-phosphate(2-) ⇌ alpha-D-glucose 1-phosphate(2-)  (intracellular)
   Genes: RPSI07_2659 or MetaCyc_GJJ9_2706_MONOMER
   KEGG R00959

2. UTP:alpha-D-glucose-1-phosphate uridylyltransferase (MNXR37123_i), EC 2.7.7.9
   H(+) + diphosphate(3-) + UDP-D-glucose(2-) ⇌ H(+) + UTP (3-) + alpha-D-glucose 1-phosphate(2-)  (intracellular)
   Genes: RPSI07_1185 or RPSI07_mp0007 or MetaCyc_GJJ9_1192_MONOMER or MetaCyc_GJJ9_3431_MONOMER
   KEGG R00289

3. UDP-glucose:alpha-D-galactose-1-phosphate uridylyltransferase (MNXR56013_i), EC 2.7.7.12
   alpha-D-galactose 1-phosphate(2-) + UDP-D-glucose(2-) ⇌ alpha-D-glucose 1-phosphate(2-) + UDP-alpha-D-galactose  (intracellular)
   KEGG R00955

4. UDP-glucose 4-epimerase (MNXR55998_i), EC 5.1.3.2
   UDP-D-glucose(2-) ⇌ UDP-alpha-D-galactose  (intracellular)
   Genes: RPSI07_mp1142 or MetaCyc_GJJ9_4535_MONOMER
   KEGG R00291

5. UDP-D-galactopyranose furanomutase (MNXR55999_i), EC 5.4.99.9
   UDP-alpha-D-galactose ⇌ UDP-alpha-D-galactofuranose  (intracellular)
   KEGG R00505

6. ATP:alpha-D-glucose 6-phosphotransferase (MNXR14890_i), EC 2.7.1.1, 2.7.1.2
   H(+) + alpha-D-glucose 6-phosphate(2-) + ADP ⇌ ATP + alpha-D-glucose  (intracellular)
   Genes: RPSI07_mp1661
   KEGG R01786

7. alpha-D-Glucose 6-phosphate phosphohydrolase (MNXR14892_i), EC 3.1.3.9
   H2O + alpha-D-glucose 6-phosphate(2-) ⇌ phosphate + alpha-D-glucose  (intracellular)
   Genes: RPSI07_mp1661
   KEGG R01788

8. 2-dehydro-3-deoxy-D-galactonate-6-phosphate D-glyceraldehyde-3-phosphate-lyase (pyruvate-forming) (MNXR33277_i), EC 4.1.2.21
   pyruvate + D-glyceraldehyde 3-phosphate ⇌ 6-phosphonato-2-dehydro-3-deoxy-D-galactate(3-)  (intracellular)
   Genes: RPSI07_0757 or MetaCyc_GJJ9_763_MONOMER
   KEGG R01064

9. ATP:2-dehydro-3-deoxy-galactonokinase (MNXR33792_i), EC 2.7.1.58
   H(+) + ADP + 6-phosphonato-2-dehydro-3-deoxy-D-galactate(3-) ⇌ 2-dehydro-3-deoxy-D-galactonate + ATP  (intracellular)
   Genes: RPSI07_0750 or MetaCyc_GJJ9_756_MONOMER
   KEGG R03387

10. D-Galactonate hydro-lyase (MNXR2500_i), EC 4.2.1.6
   D-galactonate ⇌ 2-dehydro-3-deoxy-D-galactonate + H2O  (intracellular)
   Genes: RPSI07_0758 or MetaCyc_GJJ9_764_MONOMER
   KEGG R03033

11. Stachyose fructohydrolase (MNXR59507_i), EC 3.2.1.26
   stachyose + H2O ⇌ beta-D-fructofuranose + manninotriose  (intracellular)
   Genes: RPSI07_mp1101
   KEGG R03635, R06101

12. sucrose glucohydrolase (MNXR55928_i), EC 3.2.1.10, 3.2.1.20, 3.2.1.26, 3.2.1.48
   sucrose + H2O ⇌ beta-D-fructofuranose + D-glucopyranose  (intracellular)
   Genes: RPSI07_2310
   KEGG R00801, R06087

13. Raffinose fructohydrolase (MNXR55876_i), EC 3.2.1.26
   H2O + raffinose ⇌ melibiose + beta-D-fructofuranose  (intracellular)
   Genes: RPSI07_mp1101
   KEGG R02410, R06100

Genes: RPSI07_2659, MetaCyc_GJJ9_2706_MONOMER, RPSI07_mp1661, RPSI07_1185, RPSI07_mp0007, MetaCyc_GJJ9_1192_MONOMER, MetaCyc_GJJ9_3431_MONOMER, RPSI07_0757, MetaCyc_GJJ9_763_MONOMER, RPSI07_mp1101, RPSI07_2310, RPSI07_mp1142, MetaCyc_GJJ9_4535_MONOMER, RPSI07_0750, MetaCyc_GJJ9_756_MONOMER, RPSI07_0758, MetaCyc_GJJ9_764_MONOMER